DTDP-L-rhamnose biosynthesis in Labilibaculum antarcticum

Class: Carbohydrate biosynthesis. Proteins placed by automatic annotation (unreviewed entries).

Member: dTDP-4-dehydrorhamnose 3,5-epimerase (EC 5.1.3.13). Genes: ALGA_0229 (A0A1Y1CE71), ALGA_3054 (A0A1Y1CM36)
  dTDP-4-dehydro-6-deoxy-alpha-D-glucose = dTDP-4-dehydro-beta-L-rhamnose [RHEA:16969]
Member: dTDP-4-dehydrorhamnose reductase (EC 1.1.1.133). Genes: ALGA_0244 (A0A1Y1CE60), ALGA_0228 (A0A1Y1CET4), ALGA_3053 (A0A1Y1CMW4)
  dTDP-beta-L-rhamnose + NADP(+) = dTDP-4-dehydro-beta-L-rhamnose + NADPH + H(+) [RHEA:21796]
